MapMan bin: Protein homeostasis > autophagy > phagophore expansion > ATG12-ATG5-ATG16 conjugation system > ubiquitin-fold protein (ATG12)
Species: Oryza sativa ssp. indica
Database: MapMan bin assignment (PLAZA 5.0)
Identifier: 19.3.3.3.1
Parent bin: Protein homeostasis > autophagy > phagophore expansion > ATG12-ATG5-ATG16 conjugation system

Genes assigned to this bin (1):
- OsR498G0611812900.01
